EMBL GEMs Polaribacter vadi LPB0003: Fatty Acid Metabolism
Organism: Polaribacter vadi LPB0003
5 reactions.
The model file names no subsystems; reactions are grouped by the subsystem or pathway that their identifiers have in BiGG, VMH, KEGG or MetaCyc, so a group may be only a fragment of its pathway.

1. FAO10
   ATP + 9 CoA + 7 FAD + 8 H2O + 8 NAD+ + Octadecenoate (n-C18:1) -> 9 Acetyl-CoA + AMP + 7 FADH2 + 8 H+ + 8 NADH + Diphosphate  (cytosol)

2. Fatty acid synthase  n C120, EC 2.3.1.85
   Decanoate (n-C10:0) + 3 H+ + Malonyl-CoA + 2 NADPH -> CO2 + CoA + Dodecanoate (n-C12:0) + H2O + 2 NADP+  (cytosol)

3. Fatty acid synthase  n C161
   4 H+ + Malonyl-CoA + 3 NADPH + O2 + Tetradecanoate (n-C14:0) -> CO2 + CoA + 3 H2O + Hexadecenoate (n-C16:1) + 3 NADP+  (cytosol)

4. PLIPA1E160, EC 3.1.1.32
   H2O + Phosphatidylethanolamine (dihexadecanoyl, n-C16:0) -> 2-Acyl-sn-glycero-3-phosphoethanolamine (n-C16:0) + H+ + Hexadecanoate (n-C16:0)  (cytosol)

5. PLIPA1E180, EC 3.1.1.32
   H2O + Phosphatidylethanolamine (dioctadecanoyl, n-C18:0) -> 2-Acyl-sn-glycero-3-phosphoethanolamine (n-C18:0) + H+ + Octadecanoate (n-C18:0)  (cytosol)